Aeromonas_bestiarum_S9_bc9_testmultiplegenomes (TheMEMOLab/SalmonMicrobialGenomeAtlas_SMGA): Sulfur metabolism
Organism: Aeromonas bestiarum
3 reactions and 7 genes.
The model file names no subsystems; reactions are grouped by the subsystem or pathway that their identifiers have in BiGG, VMH, KEGG or MetaCyc, so a group may be only a fragment of its pathway.

1. thiosulfate cyanide sulfurtranserase, EC 2.8.1.1
   Thiosulfate + Hydrogen cyanide <-> H+ + Sulfite + Thiocyanate  (cytosol)
   Genes: Aeromonas_bestiarum_S9_bc9__testmultiplegenomes.RAST.CDS.16 or Aeromonas_bestiarum_S9_bc9__testmultiplegenomes.RAST.CDS.3698

2. hydrogen sulfide NADP plus oxidoreductase, EC 1.8.1.2, 1.8.2.2
   3 H+ + 3 NADPH + Sulfite -> 3 H2O + 3 NADP+ + Hydrogen sulfide  (cytosol)
   Genes: Aeromonas_bestiarum_S9_bc9__testmultiplegenomes.RAST.CDS.114 and Aeromonas_bestiarum_S9_bc9__testmultiplegenomes.RAST.CDS.115

3. adenosine 3 5 bisphosphate sulfite oxidized thioredoxin oxidoreductase 3 phosphoadenosine 5 phosphosulfate forming, EC 1.8.4.8
   3'-Phosphoadenylyl sulfate + Reduced thioredoxin -> H+ + Adenosine 3',5'-bisphosphate + Sulfite + Oxidized thioredoxin  (cytosol)
   Genes: Aeromonas_bestiarum_S9_bc9__testmultiplegenomes.RAST.CDS.113 or (Aeromonas_bestiarum_S9_bc9__testmultiplegenomes.RAST.CDS.3688 or Aeromonas_bestiarum_S9_bc9__testmultiplegenomes.RAST.CDS.1858)

Genes: Aeromonas_bestiarum_S9_bc9__testmultiplegenomes.RAST.CDS.114, Aeromonas_bestiarum_S9_bc9__testmultiplegenomes.RAST.CDS.115, Aeromonas_bestiarum_S9_bc9__testmultiplegenomes.RAST.CDS.16, Aeromonas_bestiarum_S9_bc9__testmultiplegenomes.RAST.CDS.3698, Aeromonas_bestiarum_S9_bc9__testmultiplegenomes.RAST.CDS.113, Aeromonas_bestiarum_S9_bc9__testmultiplegenomes.RAST.CDS.3688, Aeromonas_bestiarum_S9_bc9__testmultiplegenomes.RAST.CDS.1858